# alpha-Linolenic acid metabolism - Mycetocola zhujimingii
KEGG pathway myl00592
Organism: Mycetocola zhujimingii (Prokaryotes > Bacteria > Actinomycetota > Mycetocola)
The steps and any description are KEGG's general ones. This genome's genes are matched to them by orthology.
Class: Metabolism > Lipid metabolism

[Reactions]
- OPC8-CoA => trans-2-Enoyl-OPC8-CoA. OPC8-CoA + FAD <=> trans-2-Enoyl-OPC8-CoA + FADH2 (R07888, EC 1.3.3.6). Catalysed by acyl-CoA oxidase: C3E77_12315.
- 3-Oxo-OPC8-CoA => OPC6-CoA. OPC6-CoA + Acetyl-CoA <=> CoA + 3-Oxo-OPC8-CoA (R07891, EC 2.3.1.16). Catalysed by acetyl-CoA acyltransferase: C3E77_00620, C3E77_07615.
- OPC6-CoA => trans-2-Enoyl-OPC6-CoA. OPC6-CoA + FAD <=> trans-2-Enoyl-OPC6-CoA + FADH2 (R07892, EC 1.3.3.6). Catalysed by acyl-CoA oxidase: C3E77_12315.
- 3-Oxo-OPC6-CoA => OPC4-CoA. OPC4-CoA + Acetyl-CoA <=> CoA + 3-Oxo-OPC6-CoA (R07895, EC 2.3.1.16). Catalysed by acetyl-CoA acyltransferase: C3E77_00620, C3E77_07615.
- OPC4-CoA => trans-2-Enoyl-OPC4-CoA. OPC4-CoA + FAD <=> trans-2-Enoyl-OPC4-CoA + FADH2 (R07896, EC 1.3.3.6). Catalysed by acyl-CoA oxidase: C3E77_12315.
- 3-Oxo-OPC4-CoA => (+)-7-Isojasmonic acid CoA. (+)-7-Isojasmonic acid CoA + Acetyl-CoA <=> CoA + 3-Oxo-OPC4-CoA (R07899, EC 2.3.1.16). Catalysed by acetyl-CoA acyltransferase: C3E77_00620, C3E77_07615.
